One subsystem of AGORA2 Actinomyces gerencseriae DSM 6844, a genome-scale metabolic model of Actinomyces gerencseriae DSM 6844, version 2.01: 3 reactions and 3 genes.

1. ATP:(R)-Glycerate 3-Phosphotransferase Ec:2.7.1.31
   ATP + D-glycerate => 3-Phospho-D-glycerate + ADP + H+  (cytosol)
   Genes: G448_RS0105065 or G448_RS0107755

2. Isocitrate:NADP+ Oxidoreductase (Decarboxylating) Ec:1.1.1.42
   Isocitrate + NADP+ <=> oxalatosuccinate(3-) + H+ + NADPH  (cytosol)
   Genes: G448_RS0110185

3. Oxalosuccinate:NADP+ Oxidoreductase (Decarboxylating) Ec:1.1.1.42
   oxalatosuccinate(3-) + H+ => 2-Oxoglutarate + CO2  (cytosol)
   Genes: G448_RS0110185

Subsystem: Unassigned